One subsystem of Gut microbiome atlas model msp_0889, a genome-scale metabolic model of unclassified Phascolarctobacterium (metagenomic species pangenome msp_0889): 3 reactions.
The model file names no subsystems; reactions are grouped by the subsystem or pathway that their identifiers have in BiGG, VMH, KEGG or MetaCyc, so a group may be only a fragment of its pathway.

reaction | equation | compartment | EC | gene rule | PMID
UDPglucose 4-epimerase | UDP-glucose <=> UDP-galactose | cytosol | 5.1.3.2 | - | -
UDP-D-galactopyranose furanomutase | UDP-galactose <=> UDP-D-galacto-1,4-furanose | cytosol | 5.4.99.9 | - | -
ATP:D-tagatose-6-phosphate 1-phosphotransferase | ATP + D-Tagatose 6-phosphate => ADP + D-Tagatose 1,6-biphosphate | cytosol | 2.7.1.11, 2.7.1.144, 2.7.1.145, 2.7.1.56 | - | -

Subsystem: Galactose metabolism